Isopentenyl diphosphate biosynthesis via DXP pathway in Mycobacterium europaeum

Class: Isoprenoid biosynthesis. Proteins placed by automatic annotation (unreviewed entries).

Sub-pathway: isopentenyl diphosphate from 1-deoxy-D-xylulose 5-phosphate
Step 1 of 6: 1-deoxy-D-xylulose-5-phosphate reductoisomerase (EC 1.1.1.267). Genes: dxr (BN000_05199, A0A0U1DR60)
  2-C-methyl-D-erythritol 4-phosphate + NADP(+) = 1-deoxy-D-xylulose 5-phosphate + NADPH + H(+) [RHEA:13717]
Step 2 of 6: 2-C-methyl-D-erythritol 4-phosphate cytidylyltransferase (EC 2.7.7.60). Genes: ispD (BN000_00898, A0A0U1D209)
  2-C-methyl-D-erythritol 4-phosphate + CTP + H(+) = 4-CDP-2-C-methyl-D-erythritol + diphosphate [RHEA:13429]
Step 3 of 6: 4-(cytidine 5'-diphospho)-2-C-methyl-D-erythritol kinase (EC 2.7.1.148). Genes: ispE (BN000_00229, A0A0U1CUV1)
  4-CDP-2-C-methyl-D-erythritol + ATP = 4-CDP-2-C-methyl-D-erythritol 2-phosphate + ADP + H(+) [RHEA:18437]
Step 4 of 6: 2-C-methyl-D-erythritol 2,4-cyclodiphosphate synthase (EC 4.6.1.12). Genes: ispF (BN000_00897, A0A0U1CYK9)
  4-CDP-2-C-methyl-D-erythritol 2-phosphate = 2-C-methyl-D-erythritol 2,4-cyclic diphosphate + CMP [RHEA:23864]
Step 5 of 6: (E)-4-hydroxy-3-methylbut-2-enyl-diphosphate synthase (flavodoxin) (EC 1.17.7.3). Genes: ispG (BN000_05201, A0A0U1DT12)
  (2E)-4-hydroxy-3-methylbut-2-enyl diphosphate + oxidized [flavodoxin] + H2O + 2 H(+) = 2-C-methyl-D-erythritol 2,4-cyclic diphosphate + reduced [flavodoxin] [RHEA:43604]
Step 6 of 6: 4-hydroxy-3-methylbut-2-enyl diphosphate reductase (EC 1.17.7.4). Genes: ispH (BN000_02977, A0A0U1DGN1)
  isopentenyl diphosphate + 2 oxidized [2Fe-2S]-[ferredoxin] + H2O = (2E)-4-hydroxy-3-methylbut-2-enyl diphosphate + 2 reduced [2Fe-2S]-[ferredoxin] + 2 H(+) [RHEA:24488]
  dimethylallyl diphosphate + 2 oxidized [2Fe-2S]-[ferredoxin] + H2O = (2E)-4-hydroxy-3-methylbut-2-enyl diphosphate + 2 reduced [2Fe-2S]-[ferredoxin] + 2 H(+) [RHEA:24825]
